# Solute transport > carrier-mediated transport > MOP superfamily > MATE family > metabolite transporter (EDS5)

Organism: Marchantia polymorpha
Source: MapMan bin assignment (PLAZA 5.0)

Genes assigned to this bin (1):
- Mapoly0005s0170

Identifier: 24.2.4.1.2
Parent bin: Solute transport > carrier-mediated transport > MOP superfamily > MATE family
